One subsystem of EMBL GEMs Mycobacterium sinense E1572, a genome-scale metabolic model of Mycobacterium sinense E1572: 12 reactions and 11 genes.
The model file names no subsystems; reactions are grouped by the subsystem or pathway that their identifiers have in BiGG, VMH, KEGG or MetaCyc, so a group may be only a fragment of its pathway.

reaction | equation | compartment | EC | gene rule | PMID
Folate reductase | Nicotinamide adenine dinucleotide phosphate - reduced + Folate => 7,8-Dihydrofolate + Nicotinamide adenine dinucleotide phosphate | cytosol | 1.5.1.3 | WP_064922294.1 | -
Glycolaldehyde dehydrogenase | Glycolaldehyde + H2O + Nicotinamide adenine dinucleotide => Glycolate + 2 H+ + Nicotinamide adenine dinucleotide - reduced | cytosol | 1.2.1.21 | WP_064919853.1 | -
2-amino-4-hydroxy-6-hydroxymethyldihydropteridine diphosphokinase | ATP + 2 Amino 4 hydroxy 6 hydroxymethyl 7 8 dihydropteridine => AMP + H+ + 2 Amino 4 hydroxy 6 hydroxymethyl 7 8 dihydropteridine diphosphate | cytosol | - | WP_064923732.1 | -
Dihydropteroate synthase | 4-Aminobenzoate + 2 Amino 4 hydroxy 6 hydroxymethyl 7 8 dihydropteridine diphosphate => Dihydropteroate + Diphosphate | cytosol | 2.5.1.15 | WP_064920039.1 or WP_064923715.1 | -
Aminomethyltransferase | 5-Formyltetrahydrofolate + H+ => H2O + 5,10-Methenyltetrahydrofolate | cytosol | 2.1.2.10 | WP_064920738.1 or WP_082952463.1 | -
Methenyltetrahydrofolate cyclohydrolase | H2O + 5,10-Methenyltetrahydrofolate <=> 10-Formyltetrahydrofolate + H+ | cytosol | 3.5.4.9 | WP_064922165.1 | -
Formyltetrahydrofolate deformylase | 10-Formyltetrahydrofolate + H2O => Formate + H+ + 5,6,7,8-Tetrahydrofolate | cytosol | 3.5.1.10 | WP_064924044.1 | -
Glycine Cleavage System | Glycine + Nicotinamide adenine dinucleotide + 5,6,7,8-Tetrahydrofolate => CO2 + 5,10-Methylenetetrahydrofolate + Nicotinamide adenine dinucleotide - reduced + Ammonium | cytosol | 2.1.2.10 | WP_064919963.1 | -
Methylenetetrahydrofolate dehydrogenase (NADP) | 5,10-Methylenetetrahydrofolate + Nicotinamide adenine dinucleotide phosphate <=> 5,10-Methenyltetrahydrofolate + Nicotinamide adenine dinucleotide phosphate - reduced | cytosol | 1.5.1.5 | WP_064922165.1 | -
Tetrahydrofolate aminomethyltransferase | H2O + 5,10-Methenyltetrahydrofolate => 5-Formyltetrahydrofolate + H+ | cytosol | 2.1.2.10 | - | -
5 formethyltetrahydrofolate cyclo ligase | 5-Formyltetrahydrofolate + ATP => ADP + 5,10-Methenyltetrahydrofolate + Phosphate | cytosol | 6.3.3.2 | WP_082952463.1 | -
Methylenetetrahydrofolate dehydrogenase  NAD | 5,10-Methylenetetrahydrofolate + Nicotinamide adenine dinucleotide => 5,10-Methenyltetrahydrofolate + Nicotinamide adenine dinucleotide - reduced | cytosol | 1.5.1.15 | WP_064921642.1 or WP_064922165.1 | -

Subsystem: Folate Metabolism